Pathway: RNA degradation - Arvicola amphibius (Eurasian water vole)
KEGG pathway aamp03018
Organism: Arvicola amphibius (Eurasian water vole) (Eukaryotes > Animals > Mammals > Rodents)
Genes are placed on KEGG's reference pathway by orthology. The organism may not use every step.
Class: Genetic Information Processing > Folding, sorting and degradation

The correct processing, quality control and turnover of cellular RNA molecules are critical to many aspects in the expression of genetic information. In eukaryotes, two major pathways of mRNA decay exist and both pathways are initiated by poly(A) shortening of the mRNA. In the 5' to 3' pathway, this is followed by decapping which then permits the 5' to 3' exonucleolytic degradation of transcripts. In the 3' to 5' pathway, the exosome, a large multisubunit complex, plays a key role. The exosome exists in archaeal cells, too. In bacteria, endoribonuclease E, a key enzyme involved in RNA decay and processing, organizes a protein complex called degradosome. RNase E or R interacts with the phosphate-dependent exoribonuclease polynucleotide phosphorylase, DEAD-box helicases, and additional factors in the RNA-degrading complex.

[Interactions and regulation (reference wiring, genes placed by orthology)]
- Pan2 binds Pan3.
- Pabpc1/119802763 [PABPC] binds Btg1 group (Btg1, Btg4, Tob1, Tob2, Btg3, Btg2, 121677033 [TOB]).
- Pabpc1/119802763 [PABPC] activates Pan3 by binding.
- Pabpc1/119802763 [PABPC] activates Cnot7/Cnot8.

[Genes]
- Pfkp (119816493): ATP-dependent 6-phosphofructokinase, platelet type [K00850; EC 2.7.1.11]
- Pfkm (119822448): ATP-dependent 6-phosphofructokinase, muscle type [K00850; EC 2.7.1.11]
- Pfkl (119822796): ATP-dependent 6-phosphofructokinase, liver type [K00850; EC 2.7.1.11]
- Pnpt1 (119811773): polyribonucleotide nucleotidyltransferase [K00962; EC 2.7.7.8]
- Parn (119812895): poly(A)-specific ribonuclease [K01148; EC 3.1.13.4]
- Pnldc1 (119820710): poly(A)-specific ribonuclease [K01148; EC 3.1.13.4]
- 119800015: alpha-enolase-like [K01689; EC 4.2.1.11]
- 119800016: alpha-enolase-like [K01689; EC 4.2.1.11]
- Eno2 (119807778): gamma-enolase isoform X1 [K01689; EC 4.2.1.11]
- Eno3 (119811199): beta-enolase isoform X1 [K01689; EC 4.2.1.11]
- Eno1 (119817034): alpha-enolase [K01689; EC 4.2.1.11]
- Tent4b (119802069): non-canonical poly(A) RNA polymerase PAPD5/7 [K03514; EC 2.7.7.19]
- Tent4a (119809877): non-canonical poly(A) RNA polymerase PAPD5/7 [K03514; EC 2.7.7.19]
- Exosc9 (119826736): exosome complex component RRP45 [K03678]
- Exosc2 (119819258): exosome complex component RRP4 [K03679]
- 119805707: LOW QUALITY PROTEIN: stress-70 protein, mitochondrial-like [K04043]
- Hspd1 (119804000): chaperonin GroEL [K04077; EC 5.6.1.7]
- 119806876: chaperonin GroEL [K04077; EC 5.6.1.7]
- Exosc1 (119802149): exosome complex component CSL4 [K07573]
- Cnot4 (119806306): CCR4-NOT transcription complex subunit 4 isoform X1 [K10643; EC 2.3.2.27]
- Exosc4 (119823345): exosome complex component RRP41 [K11600]
- Pan2 (119803444): PAB-dependent poly(A)-specific ribonuclease subunit 2 [K12571; EC 3.1.13.4]
- Pan3 (119824740): PAB-dependent poly(A)-specific ribonuclease subunit 3 [K12572]
- Cnot3 (119821536): CCR4-NOT transcription complex subunit 3 [K12580]
- Cnot7 (119811682): CCR4-NOT transcription complex subunit 7/8 [K12581]
- Cnot8 (119811904): CCR4-NOT transcription complex subunit 7/8 [K12581]
- Dcps (119809759): m7GpppX diphosphatase [K12584; EC 3.6.1.59]
- Dis3 (119799935): exosome complex exonuclease DIS3/RRP44 [K12585; EC 3.1.13.-]
- Exosc8 (119826620): exosome complex component RRP43 [K12586]
- Exosc6 (119802166): exosome complex component MTR3 [K12587]
- Exosc7 (119810312): exosome complex component RRP42 [K12589]
- Exosc5 (119820273): exosome complex component RRP46 [K12590]
- Exosc10 (119817322): exosome complex exonuclease RRP6 [K12591; EC 3.1.13.-]
- C1d (119804635): exosome complex protein LRP1 [K12592]
- Mphosph6 (119801692): M-phase phosphoprotein 6, animal type [K12593]
- 119815876: M-phase phosphoprotein 6, animal type [K12593]
- Zcchc7 (119825918): protein AIR1/2 [K12597]
- Mtrex (119808842): ATP-dependent RNA helicase DOB1 [K12598; EC 5.6.2.6]
- Skic2 (119822463): antiviral helicase SKI2 [K12599; EC 5.6.2.6]
- Skic3 (119808934): superkiller protein 3 [K12600]
- Skic8 (119809598): WD repeat-containing protein 61 [K12602]
- Cnot6 (119812966): CCR4-NOT transcription complex subunit 6 [K12603; EC 3.1.13.4]
- Cnot6l (119818341): CCR4-NOT transcription complex subunit 6 [K12603; EC 3.1.13.4]
- Cnot1 (119801664): CCR4-NOT transcription complex subunit 1 [K12604]
- Cnot2 (119803233): CCR4-NOT transcription complex subunit 2 [K12605]
- Cnot9 (119821569): CCR4-NOT transcription complex subunit 9 [K12606]
- Cnot10 (119809775): CCR4-NOT transcription complex subunit 10 [K12607]
- Dcp1a (119828007): mRNA-decapping enzyme 1A isoform X1 [K12610; EC 3.-.-.-]
- Dcp1b (119807134): mRNA-decapping enzyme 1B [K12611; EC 3.-.-.-]
- Dcp2 (119814544): mRNA-decapping enzyme subunit 2 [K12613; EC 3.6.1.62]
- Ddx6 (119809709): probable ATP-dependent RNA helicase DDX6 [K12614; EC 5.6.2.7]
- Edc3 (119808957): enhancer of mRNA-decapping protein 3 [K12615]
- Edc4 (119802173): enhancer of mRNA-decapping protein 4 [K12616]
- Patl1 (119799901): DNA topoisomerase 2-associated protein PAT1 [K12617]
- Xrn1 (119809826): 5'-3' exoribonuclease 1 isoform X1 [K12618; EC 3.1.13.-]
- Xrn2 (119814006): 5'-3' exoribonuclease 2 [K12619; EC 3.1.13.-]
- Lsm1 (119811742): U6 snRNA-associated Sm-like protein LSm1 [K12620]
- 119814137: U6 snRNA-associated Sm-like protein LSm1 [K12620]
- Lsm2 (119822521): U6 snRNA-associated Sm-like protein LSm2 [K12621]
- Lsm3 (119806199): U6 snRNA-associated Sm-like protein LSm3 [K12622]
- Lsm4 (119812215): U6 snRNA-associated Sm-like protein LSm4 [K12623]
- Lsm5 (119807694): U6 snRNA-associated Sm-like protein LSm5 [K12624]
- Lsm6 (119801988): U6 snRNA-associated Sm-like protein LSm6 [K12625]
- Lsm7 (119822738): U6 snRNA-associated Sm-like protein LSm7 [K12626]
- Lsm8 (119808468): U6 snRNA-associated Sm-like protein LSm8 [K12627]
- 119802763: polyadenylate-binding protein 4-like isoform X1 [K13126]
- Pabpc1 (119823114): polyadenylate-binding protein 1 [K13126]
- Dhx36 (119826431): ATP-dependent RNA helicase DHX36 [K14442; EC 5.6.2.6]
- Btg1 (119803460): protein Tob/BTG [K14443]
- Btg4 (119810846): protein Tob/BTG [K14443]
- Tob1 (119811967): protein Tob/BTG [K14443]
- Tob2 (119823504): protein Tob/BTG [K14443]
- Btg3 (119824189): protein Tob/BTG [K14443]
- Btg2 (119827496): protein Tob/BTG [K14443]
- 121677033: protein Tob/BTG [K14443]
- 119809466: U8 snoRNA-decapping enzyme-like [K16855; EC 3.6.1.62, 3.6.1.64]
- 119809737: U8 snoRNA-decapping enzyme [K16855; EC 3.6.1.62, 3.6.1.64]
- Dis3l (119809898): DIS3-like exonuclease 1 [K18681; EC 3.1.13.-]
